A KEGG organism pathway
Organism: Nostoc cf. commune (Prokaryotes > Bacteria > Cyanobacteriota > Nostoc)
Projected from a reference pathway through KEGG orthologs, so not all of it need apply to this organism.
Only part of this genome's gene assignments is listed here.

Reaction sequence 1
1) Carbamoyl phosphate + L-Ornithine => L-Citrulline. Carbamoyl phosphate + L-Ornithine <=> Orthophosphate + L-Citrulline (R01398, EC 2.1.3.3). Catalysed by ornithine carbamoyltransferase: argF (ANSO36C_09010).
2) L-Citrulline + L-Aspartate => N-(L-Arginino)succinate. ATP + L-Citrulline + L-Aspartate <=> AMP + Diphosphate + N-(L-Arginino)succinate (R01954, EC 6.3.4.5). Catalysed by argininosuccinate synthase: argG (ANSO36C_34090).
3) N-(L-Arginino)succinate => L-Arginine + Fumarate. N-(L-Arginino)succinate <=> Fumarate + L-Arginine (R01086, EC 4.3.2.1). Catalysed by argininosuccinate lyase: argH (ANSO36C_31410).

Reaction sequence 2
1) Ammonia => L-Glutamine. ATP + L-Glutamate + Ammonia <=> ADP + Orthophosphate + L-Glutamine (R00253, EC 6.3.1.2). Catalysed by glutamine synthetase: glnA (ANSO36C_19620).
2) L-Glutamine => Carbamoyl phosphate. 2 ATP + L-Glutamine + HCO3- + H2O <=> 2 ADP + Orthophosphate + L-Glutamate + Carbamoyl phosphate (R00575, EC 6.3.5.5). Catalysed by carbamoyl-phosphate synthase small subunit: carA (ANSO36C_61910).
3) Carbamoyl phosphate => L-Citrulline. Reaction R01398 (argF), as in step 1 of reaction sequence 1.
4) L-Citrulline => N-(L-Arginino)succinate. Reaction R01954 (argG), as in step 2 of reaction sequence 1.
5) N-(L-Arginino)succinate => L-Arginine. Reaction R01086 (argH), as in step 3 of reaction sequence 1.
6) L-Arginine => CO2 + Ammonia. L-Arginine + 2 H2O <=> L-Ornithine + CO2 + 2 Ammonia (R13308, EC 3.5.3.27). Catalysed by arginine dihydrolase / ornithine cyclodeaminase: ANSO36C_21850.

Reaction sequence 3 (genes listed for only part of it)
1) L-Glutamate => N-Acetyl-L-glutamate. Reaction R00259.
2) N-Acetyl-L-glutamate => N-Acetyl-L-glutamate 5-phosphate. ATP + N-Acetyl-L-glutamate <=> ADP + N-Acetyl-L-glutamate 5-phosphate (R02649, EC 2.7.2.8). Catalysed by acetylglutamate kinase: argB (ANSO36C_49630).
3) N-Acetyl-L-glutamate 5-phosphate => N-Acetyl-L-glutamate 5-semialdehyde. N-Acetyl-L-glutamate 5-semialdehyde + Orthophosphate + NADP+ <=> N-Acetyl-L-glutamate 5-phosphate + NADPH + H+ (R03443, EC 1.2.1.38). Catalysed by N-acetyl-gamma-glutamyl-phosphate reductase: argC_1 (ANSO36C_31530), argC_2 (ANSO36C_59140).
4) N-Acetyl-L-glutamate 5-semialdehyde => N-Acetylornithine. N-Acetylornithine + 2-Oxoglutarate <=> N-Acetyl-L-glutamate 5-semialdehyde + L-Glutamate (R02283, EC 2.6.1.11). Catalysed by acetylornithine/N-succinyldiaminopimelate aminotransferase: argD_1 (ANSO36C_06910).
5) N-Acetylornithine + Carbamoyl phosphate => N-Acetyl-L-citrulline. Reaction R07245.
6) N-Acetyl-L-citrulline => L-Citrulline. Reaction R09107.
7) L-Citrulline + L-Aspartate => N-(L-Arginino)succinate. Reaction R01954 (argG), as in step 2 of reaction sequence 1.
8) N-(L-Arginino)succinate => L-Arginine + Fumarate. Reaction R01086 (argH), as in step 3 of reaction sequence 1.

Further reactions
L-Glutamate <=> Ammonia. L-Glutamate + NAD+ + H2O <=> 2-Oxoglutarate + Ammonia + NADH + H+ (R00243, EC 1.4.1.3). Catalysed by glutamate dehydrogenase (NAD(P)+): gdhA (ANSO36C_48090).
L-Glutamate <=> Ammonia. L-Glutamate + NADP+ + H2O <=> 2-Oxoglutarate + Ammonia + NADPH + H+ (R00248, EC 1.4.1.3). Catalysed by glutamate dehydrogenase (NAD(P)+): gdhA.
L-Glutamine => Ammonia. L-Glutamine + H2O <=> L-Glutamate + Ammonia (R00256, EC 3.5.1.2, 6.3.5.5). Catalysed by glutaminase: ANSO36C_07560; carbamoyl-phosphate synthase small subunit: carA; phosphoribosylformylglycinamidine synthase subunit PurQ / glutaminase: purQ (ANSO36C_03610).
Urea <=> Urea-1-carboxylate. ATP + Urea + HCO3- <=> ADP + Orthophosphate + Urea-1-carboxylate (R00774, EC 6.3.4.6). Catalysed by urea/guanidine carboxylase: ANSO36C_00950.
Urea-1-carboxylate => CO2. Urea-1-carboxylate + H2O <=> 2 CO2 + 2 Ammonia (R00005, EC 3.5.1.54). Catalysed by allophanate hydrolase: ANSO36C_00210.
Urea => Ammonia + HCO3-. Urea + 2 H2O <=> HCO3- + 2 Ammonia (R13420, EC 3.5.1.5). Catalysed by urease subunit alpha: ureC (ANSO36C_29770); urease subunit beta: ureB (ANSO36C_29760); urease subunit gamma: ureA (ANSO36C_29750).
2-Oxoglutarate => L-Glutamate. L-Aspartate + 2-Oxoglutarate <=> Oxaloacetate + L-Glutamate (R00355, EC 2.6.1.1). Catalysed by aspartate aminotransferase: aspC (ANSO36C_04980).

The pathway described above: Arginine biosynthesis - Nostoc cf. commune
KEGG pathway ncf00220
Class: Metabolism > Amino acid metabolism

Modules complete in this genome
Arginine biosynthesis, ornithine => arginine (M00844)
